Streptomycin biosynthesis in Actinomyces culturomici
Subsystem of 1926276.3 (emmamglass/ProbioticsAndWomensHealth), a genome-scale metabolic model of Actinomyces culturomici. It holds 6 reactions and 10 genes.
The model file names no subsystems; reactions are grouped by the subsystem or pathway that their identifiers have in BiGG, VMH, KEGG or MetaCyc, so a group may be only a fragment of its pathway.
Gene identifiers with a prefix, such as noa:BKM31_10665, appear to be sequence matches in KEGG and can belong to other species.

reaction | equation | compartment | EC | gene rule | PMID
rxn28001_c: Myo-Inositol-1(Or 4)-Monophosphatase | Inositol 3-phosphate + H2O → Phosphate + L-Inositol | cytosol | 3.1.3.25 | noa:BKM31_10665 | -
rxn00879_c: myo-Inositol:NAD+ 2-oxidoreductase | NAD + L-Inositol ⇌ 2-Inosose + NADH + H+ | cytosol | 1.1.1.18 | svl:Strvi_4189 | -
rxn34232_c: Hexokinase | ATP + D-Glucose ⇌ ADP + H+ + D-glucose-6-phosphate | cytosol | 2.7.1.1, 2.7.1.2 | lpil:LIP_2877 or art:Arth_0580 or aori:SD37_15525 or jte:ASJ30_06645 | -
rxn33715_c: Dttp:Alpha-D-Glucose-1-Phosphate Thymidylyltransferase | TTP + Glucose-1-phosphate ⇌ PPi + dTDPglucose | cytosol | 2.7.7.24 | xyl:ET495_09035 or amy:ADJ76_01380 | -
rxn33182_c: Dtdp-Glucose 4,6-Dehydratase | dTDPglucose → dTDP-4-oxo-6-deoxy-D-glucose + H2O | cytosol | 4.2.1.46 | soo:FBF35_03070 | -
rxn02000_c: dTDP-4-dehydro-6-deoxy-D-glucose 3,5-epimerase | dTDP-4-oxo-6-deoxy-D-glucose ⇌ dTDP-4-oxo-L-rhamnose | cytosol | 5.1.3.13 | ane:AN27039_1780 | -

Genes: soo:FBF35_03070, noa:BKM31_10665, lpil:LIP_2877, art:Arth_0580, aori:SD37_15525, jte:ASJ30_06645, xyl:ET495_09035, amy:ADJ76_01380, svl:Strvi_4189, ane:AN27039_1780